L-methionine biosynthesis via de novo pathway in Mycobacterium parascrofulaceum ATCC BAA-614

Class: Amino-acid biosynthesis. Proteins placed by automatic annotation (unreviewed entries).

Sub-pathway: L-homocysteine from O-succinyl-L-homoserine
Step 1 of 1. Genes: metZ (HMPREF0591_3475, D5PBD1)
  O-succinyl-L-homoserine + hydrogen sulfide = L-homocysteine + succinate [RHEA:27826]

Sub-pathway: L-homoserine from L-aspartate
Step 1 of 3: aspartate kinase (EC 2.7.2.4). Genes: lysC (HMPREF0591_2662, D5P918)
  L-aspartate + ATP = 4-phospho-L-aspartate + ADP [RHEA:23776]
Step 2 of 3: aspartate-semialdehyde dehydrogenase (EC 1.2.1.11). Genes: asd (HMPREF0591_2661, D5P917)
  L-aspartate 4-semialdehyde + phosphate + NADP(+) = 4-phospho-L-aspartate + NADPH + H(+) [RHEA:24284]
Step 3 of 3: homoserine dehydrogenase (EC 1.1.1.3). Genes: hom (HMPREF0591_5269, D5PGH5)
  L-homoserine + NAD(+) = L-aspartate 4-semialdehyde + NADH + H(+) [RHEA:15757]
  L-homoserine + NADP(+) = L-aspartate 4-semialdehyde + NADPH + H(+) [RHEA:15761]

Sub-pathway: L-methionine from L-homocysteine (MetE route)
Step 1 of 1: 5-methyltetrahydropteroyltriglutamate--homocysteine S-methyltransferase (EC 2.1.1.14). Genes: metE (HMPREF0591_5053, D5PFV9)
  5-methyltetrahydropteroyltri-L-glutamate + L-homocysteine = tetrahydropteroyltri-L-glutamate + L-methionine [RHEA:21196]

Sub-pathway: L-methionine from L-homocysteine (MetH route)
Step 1 of 1: methionine synthase (EC 2.1.1.13). Genes: metH (HMPREF0591_1200, D5P4V6)
  (6S)-5-methyl-5,6,7,8-tetrahydrofolate + L-homocysteine = (6S)-5,6,7,8-tetrahydrofolate + L-methionine [RHEA:11172]

Sub-pathway: O-acetyl-L-homoserine from L-homoserine
Step 1 of 1: homoserine O-acetyltransferase (EC 2.3.1.31). Genes: metX (HMPREF0591_3954, D5PCR0)
  L-homoserine + acetyl-CoA = O-acetyl-L-homoserine + CoA [RHEA:13701]
